Chromatin organisation > post-translational histone modification > histone methylation > lysine methylation > class-I histone methyltransferase activities > PRC2 histone methylation complex > associated protein factors > chromatin-silencing modulator (BLI)
Manihot esculenta, MapMan bin assignment (MapMan store resource 540)

Identifier: 12.3.1.1.2.1.2.3
Parent bin: Chromatin organisation > post-translational histone modification > histone methylation > lysine methylation > class-I histone methyltransferase activities > PRC2 histone methylation complex > associated protein factors

Genes assigned to this bin (2):
- LOC110600913 (protein BLISTER)
- LOC110610813 (protein BLISTER)
